Organism: Eubacterium oxidoreducens. Proteins placed by automatic annotation (unreviewed entries).

Member. Genes: SAMN02910417_02328 (A0A1G6CEP2)
  butanoate + acetyl-CoA = butanoyl-CoA + acetate [RHEA:30071]
Other members. Genes: SAMN02910417_01329 (A0A1G6BBQ4)

Pathway: butanoate metabolism (lipid metabolism) in Eubacterium oxidoreducens.
